Organism: Massilia eurypsychrophila. Proteins placed by automatic annotation (unreviewed entries).

Sub-pathway: glycine from L-threonine
Step 2 of 2: glycine C-acetyltransferase (EC 2.3.1.29). Genes: kbl (CR105_10735, A0A2G8TFX2)
  glycine + acetyl-CoA = (2S)-2-amino-3-oxobutanoate + CoA [RHEA:20736]

Pathway: L-threonine degradation via oxydo-reductase pathway (amino-acid degradation) in Massilia eurypsychrophila.
